Organism: Asanoa ferruginea. Proteins placed by automatic annotation (unreviewed entries).

Sub-pathway: CDP-diacylglycerol from sn-glycerol 3-phosphate
Step 3 of 3: phosphatidate cytidylyltransferase (EC 2.7.7.41). Genes: DFJ67_3863 (A0A3D9ZKB0)
  a 1,2-diacyl-sn-glycero-3-phosphate + CTP + H(+) = a CDP-1,2-diacyl-sn-glycerol + diphosphate [RHEA:16229]

Pathway: CDP-diacylglycerol biosynthesis (phospholipid metabolism) in Asanoa ferruginea.
